Organism: Clostridium pasteurianum BC1. Proteins placed by automatic annotation (unreviewed entries).

Sub-pathway: isopentenyl diphosphate from 1-deoxy-D-xylulose 5-phosphate
Step 1 of 6: 1-deoxy-D-xylulose-5-phosphate reductoisomerase (EC 1.1.1.267). Genes: dxr (Clopa_2584, R4KA73)
  2-C-methyl-D-erythritol 4-phosphate + NADP(+) = 1-deoxy-D-xylulose 5-phosphate + NADPH + H(+) [RHEA:13717]
Step 2 of 6: 2-C-methyl-D-erythritol 4-phosphate cytidylyltransferase (EC 2.7.7.60). Genes: ispD (Clopa_4538, R4KI03)
  2-C-methyl-D-erythritol 4-phosphate + CTP + H(+) = 4-CDP-2-C-methyl-D-erythritol + diphosphate [RHEA:13429]
Step 3 of 6: 4-(cytidine 5'-diphospho)-2-C-methyl-D-erythritol kinase (EC 2.7.1.148). Genes: ispE (Clopa_0365, R4K0Y3)
  4-CDP-2-C-methyl-D-erythritol + ATP = 4-CDP-2-C-methyl-D-erythritol 2-phosphate + ADP + H(+) [RHEA:18437]
Step 4 of 6: 2-C-methyl-D-erythritol 2,4-cyclodiphosphate synthase (EC 4.6.1.12). Genes: ispF (Clopa_0228, R4K6M4)
  4-CDP-2-C-methyl-D-erythritol 2-phosphate = 2-C-methyl-D-erythritol 2,4-cyclic diphosphate + CMP [RHEA:23864]
Step 5 of 6: (E)-4-hydroxy-3-methylbut-2-enyl-diphosphate synthase (flavodoxin) (EC 1.17.7.3). Genes: ispG (Clopa_2586, R4K6Y1)
  (2E)-4-hydroxy-3-methylbut-2-enyl diphosphate + oxidized [flavodoxin] + H2O + 2 H(+) = 2-C-methyl-D-erythritol 2,4-cyclic diphosphate + reduced [flavodoxin] [RHEA:43604]
Step 6 of 6: 4-hydroxy-3-methylbut-2-enyl diphosphate reductase (EC 1.17.7.4). Genes: ispH (Clopa_2668, R4K765)
  dimethylallyl diphosphate + 2 oxidized [2Fe-2S]-[ferredoxin] + H2O = (2E)-4-hydroxy-3-methylbut-2-enyl diphosphate + 2 reduced [2Fe-2S]-[ferredoxin] + 2 H(+) [RHEA:24825]
  isopentenyl diphosphate + 2 oxidized [2Fe-2S]-[ferredoxin] + H2O = (2E)-4-hydroxy-3-methylbut-2-enyl diphosphate + 2 reduced [2Fe-2S]-[ferredoxin] + 2 H(+) [RHEA:24488]

Pathway: isopentenyl diphosphate biosynthesis via DXP pathway (isoprenoid biosynthesis) in Clostridium pasteurianum BC1.
